MapMan bin: RNA processing > mRNA silencing > miRNA pathway > HYL1-interacting scaffold factor (CARP9)
Species: Zoysia japonica ssp. nagirizaki
Database: MapMan bin assignment (PLAZA 5.0)
Identifier: 16.9.2.4
Parent bin: RNA processing > mRNA silencing > miRNA pathway

Genes assigned to this bin (2):
- Zjn_sc00003.1.g10155.1.br
- Zjn_sc00003.1.g10150.1.sm.mkhc
